Cellular respiration > oxidative phosphorylation > NADH dehydrogenase complex > module P (proton translocation)
Brassica napus, MapMan bin assignment (PLAZA 5.0)

Identifier: 2.4.1.3
Parent bin: Cellular respiration > oxidative phosphorylation > NADH dehydrogenase complex
Child terms with annotated genes: Cellular respiration > oxidative phosphorylation > NADH dehydrogenase complex > module P (proton translocation) > component ND4L/NQO11 (1); Cellular respiration > oxidative phosphorylation > NADH dehydrogenase complex > module P (proton translocation) > component ND6/NQO10 (1)

Cellular respiration > oxidative phosphorylation > NADH dehydrogenase complex > module P (proton translocation) > component ND4L/NQO11 (1):
C01p34800

Cellular respiration > oxidative phosphorylation > NADH dehydrogenase complex > module P (proton translocation) > component ND6/NQO10 (1):
BNapus_Darmor_BZH_scaffold_234p00290
